Organism: Mus musculus (translated from human by orthology)

Regulation collected from pathway and interaction resources:
- Myc (Myc proto-oncogene protein) induces transcription of [this gene product] [DoRothEA-A, ENCODE-proximal, HTRI, HTRIdb, IntAct, RegNetwork, TRED, DoRothEA confidence A; PMID 12695333, 24951594]
- Sin3b (Paired amphipathic helix protein Sin3b) induces transcription of [this gene product] [IntAct; PMID 24951594]

Target: Srd5a1
Identifier: A0A0R4J136